Organism: Cenchrus purpureus
Source: MapMan bin assignment (PLAZA 5.0)

Genes assigned to this bin (13):
GWHGAORA019150, GWHGAORA008826, GWHGAORA047465, GWHGAORA028702, GWHGAORA002786, GWHGAORA037745, GWHGAORA041441, GWHGAORA051455, GWHGAORA041442, GWHGAORA064771, GWHGAORA041467, GWHGAORA033411, GWHGAORA063859

MapMan bin: Cell wall organisation > hemicellulose > xylan > modification and degradation > endo-beta-1,4-xylanase
Identifier: 21.2.2.2.4
Parent bin: Cell wall organisation > hemicellulose > xylan > modification and degradation
